Pathway: Phenylalanine metabolism - Staphylococcus shinii
KEGG pathway spsd00360
Organism: Staphylococcus shinii (Prokaryotes > Bacteria > Bacilli > Staphylococcus)
The steps and any description are KEGG's general ones. This genome's genes are matched to them by orthology.
Class: Metabolism > Amino acid metabolism

Reactions:
* Phenylpyruvate <=> L-Phenylalanine. L-Phenylalanine + 2-Oxoglutarate <=> Phenylpyruvate + L-Glutamate (R00694, EC 2.6.1.9). Catalysed by histidinol-phosphate aminotransferase: JMB28_02795, hisC (JMB28_10780).
* D-Phenylalanine <=> Phenylpyruvate. D-Phenylalanine + 2-Oxoglutarate <=> Phenylpyruvate + D-Glutamate (R01582, EC 2.6.1.21). Catalysed by D-alanine transaminase: dat (JMB28_05990).

Compounds on the reference map, across all species:
Pyruvate; Acetyl-CoA; Succinate; L-Phenylalanine; L-Tyrosine; Acetaldehyde; Succinyl-CoA; Fumarate; Phenylpyruvate; trans-Cinnamate; Benzoyl-CoA; Phenylacetyl-CoA; 2-Hydroxy-2,4-pentadienoate; Phenylacetaldehyde; 4-Hydroxyphenylacetate; 3-(2-Hydroxyphenyl)propanoate; trans-2-Hydroxycinnamate; alpha-Oxo-benzeneacetic acid; 3-Oxoadipyl-CoA; D-Phenylalanine; 2-Phenylacetamide; 2-Hydroxy-3-phenylpropenoate; N-Acetyl-L-phenylalanine; 4-Hydroxy-2-oxopentanoate; 3-(2,3-Dihydroxyphenyl)propanoate; Phenylacetylglutamine; 2-Hydroxy-6-oxonona-2,4-diene-1,9-dioate; Phenethylamine; 3-Hydroxyphenylacetate; Phenylacetylglycine; Phenyllactate; Phenylpropanoate; 2-Hydroxyphenylacetate; Phenylethyl alcohol; 2,6-Dihydroxyphenylacetate; Phenylacetic acid; 3-(3-Hydroxyphenyl)propanoic acid; cis-3-(Carboxy-ethyl)-3,5-cyclo-hexadiene-1,2-diol; trans-3-Hydroxycinnamate; cis-3-(3-Carboxyethenyl)-3,5-cyclohexadiene-1,2-diol; trans-2,3-Dihydroxycinnamate; 2-Hydroxy-6-ketononatrienedioate; 5-Carboxy-2-pentenoyl-CoA; (3S)-3-Hydroxyadipyl-CoA; Phenylglyoxylyl-CoA; 3-Oxo-5,6-dehydrosuberyl-CoA; 3-Oxo-5,6-dehydrosuberyl-CoA semialdehyde; 2-Oxepin-2(3H)-ylideneacetyl-CoA; 2-(1,2-Epoxy-1,2-dihydrophenyl)acetyl-CoA

Related pathways:
* Glycolysis / Gluconeogenesis; Citrate cycle (TCA cycle); Tyrosine metabolism; Benzoate degradation; Phenylalanine, tyrosine and tryptophan biosynthesis; Styrene degradation
